Lipids in Alkalispirochaeta odontotermitis JC202
Subsystem of EMBL GEMs Alkalispirochaeta odontotermitis JC202, a genome-scale metabolic model of Alkalispirochaeta odontotermitis JC202. It holds 6 reactions and 4 genes.
The model file names no subsystems; reactions are grouped by the subsystem or pathway that their identifiers have in BiGG, VMH, KEGG or MetaCyc, so a group may be only a fragment of its pathway.

1. Acetyl CoA C acyltransferase  decanoyl CoA (ACACT5r_1), EC 2.3.1.16
   Acetyl-CoA + Decanoyl CoA <=> 3-Oxododecanoyl-CoA + Coenzyme A  (cytosol)
   Genes: WP_037561434.1

2. Acetyl CoA C acyltransferase  dodecanoyl CoA (ACACT6r_1)
   Acetyl-CoA + Dodecanoyl CoA n C120CoA <=> 3-Oxotetradecanoyl-CoA + Coenzyme A  (cytosol)
   Genes: WP_037561434.1

3. Acyl CoA dehydrogenase  2 methylbutnoyl CoA (ACOAD20), EC 1.3.99.2
   O2 + 2 2-Methylbutanoyl-CoA => 2 H2O + 2 Trans-2-Methylbut-2-enoyl-CoA  (cytosol)
   Genes: WP_037560847.1

4. Acyl CoA dehydrogenase  decanoyl CoA (ACOAD4_1), EC 1.1.1, 1.3.99.3
   Nicotinamide adenine dinucleotide + Decanoyl CoA <=> Trans-Dec-2-enoyl-CoA + H+ + Nicotinamide adenine dinucleotide - reduced  (cytosol)
   Genes: WP_037560361.1

5. Acyl CoA dehydrogenase  dodecanoyl CoA (ACOAD5_1)
   Nicotinamide adenine dinucleotide + Dodecanoyl CoA n C120CoA <=> H+ + Nicotinamide adenine dinucleotide - reduced + Trans Dodec 2 enoyl CoA  (cytosol)
   Genes: WP_037560361.1

6. 3 hydroxyacyl CoA dehydrogenase (HACOADr)
   Nicotinamide adenine dinucleotide + 3-Hydroxy-2-methylpropanoate => H+ + Nicotinamide adenine dinucleotide - reduced + S Methylmalonate semialdehyde  (cytosol)
   Genes: WP_037561432.1